Fatty acid biosynthesis in Schizosaccharomyces pombe
Subsystem of ecModel_batch_improved (Yeast-Species-GEMs, ec_Schizosaccharomyces_pombe_GEM), a genome-scale metabolic model of Schizosaccharomyces pombe. It holds 106 reactions and 9 genes.

- acetyl-CoA [mitochondrion] + ATP [mitochondrion] + bicarbonate [mitochondrion] + 2.354e-05 prot_P78820 [cytoplasm] => ADP [mitochondrion] + H+ [mitochondrion] + malonyl-CoA [mitochondrion] + phosphate [mitochondrion]. acetyl-Coa carboxylase (No1), encoded by ACAC_SCHPO.
- acetyl-CoA + ATP + bicarbonate + 4.5687e-05 prot_P78820 + 4.5687e-05 prot_O14353 => ADP + H+ + malonyl-CoA + phosphate in the cytoplasm. acetyl-CoA carboxylase, reaction (No1), encoded by BPL1_SCHPO and ACAC_SCHPO.
- acetyl-CoA + 21 H+ + 7 malonyl-CoA + 14 NADPH + 2.3148e-06 prot_Q10289 + 2.3148e-06 prot_Q9UUG0 => 7 CO2 + 7 CoA + 7 H2O + 14 NADP(+) + palmitoyl-CoA in the cytoplasm. fatty-acyl-CoA synthase (n-C16:0CoA) (No1), encoded by FAS1_SCHPO and FAS2_SCHPO.
- acetyl-CoA + 24 H+ + 8 malonyl-CoA + 16 NADPH + 2.3148e-06 prot_Q10289 + 2.3148e-06 prot_Q9UUG0 => 8 CO2 + 8 CoA + 8 H2O + 16 NADP(+) + stearoyl-CoA in the cytoplasm. fatty-acyl-CoA synthase (n-C18:0CoA) (No1), encoded by FAS1_SCHPO and FAS2_SCHPO.
- acetyl-ACP [mitochondrion] + carboxyacetyl-ACP [mitochondrion] + H+ [mitochondrion] + 5.0413e-07 prot_O94297 [cytoplasm] + 5.0413e-07 prot_Q10217 [cytoplasm] => CO2 [mitochondrion] + ACP1 [mitochondrion] + acetoacetyl-ACP [mitochondrion]. B-ketoacyl-ACP synthase (acetoacetyl-ACP) (No1), encoded by OXSM_SCHPO and ACPM_SCHPO.
- H+ [mitochondrion] + NADPH [mitochondrion] + acetoacetyl-ACP [mitochondrion] + 2.3641e-06 prot_O42866 [cytoplasm] => NADP(+) [mitochondrion] + 3-hydroxybutanoyl-ACP [mitochondrion]. 3-oxoacyl-ACP reductase (3-hydroxybutanoyl-ACP) (No1), encoded by FABG_SCHPO.
- carboxyacetyl-ACP [mitochondrion] + H+ [mitochondrion] + butanoyl-ACP [mitochondrion] + 5.0413e-07 prot_O94297 [cytoplasm] + 5.0413e-07 prot_Q10217 [cytoplasm] => CO2 [mitochondrion] + ACP1 [mitochondrion] + 3-oxo-hexanoyl-ACP [mitochondrion]. B-ketoacyl-ACP synthase (3-oxo-hexanoyl-ACP) (No1), encoded by OXSM_SCHPO and ACPM_SCHPO.
- H+ [mitochondrion] + NADPH [mitochondrion] + 3-oxo-hexanoyl-ACP [mitochondrion] + 2.3641e-06 prot_O42866 [cytoplasm] => NADP(+) [mitochondrion] + 3-hydroxyhexanoyl-ACP [mitochondrion]. 3-oxoacyl-ACP reductase (3-hydroxyhexanoyl-ACP) (No1), encoded by FABG_SCHPO.
- carboxyacetyl-ACP [mitochondrion] + H+ [mitochondrion] + hexanoyl-ACP [mitochondrion] + 5.0413e-07 prot_O94297 [cytoplasm] + 5.0413e-07 prot_Q10217 [cytoplasm] => CO2 [mitochondrion] + ACP1 [mitochondrion] + 3-oxo-octanoyl-ACP [mitochondrion]. B-ketoacyl-ACP synthase (3-oxo-octanoyl-ACP) (No1), encoded by OXSM_SCHPO and ACPM_SCHPO.
- H+ [mitochondrion] + NADPH [mitochondrion] + 3-oxo-octanoyl-ACP [mitochondrion] + 2.3641e-06 prot_O42866 [cytoplasm] => NADP(+) [mitochondrion] + 3-hydroxyoctanoyl-ACP [mitochondrion]. 3-oxoacyl-ACP reductase (3-hydroxyoctanoyl-ACP) (No1), encoded by FABG_SCHPO.
- CoA + ATP + laurate => pmet_r_2194 in the endoplasmic reticulum membrane. fatty-acid--CoA ligase (dodecanoate), ER membrane (arm), encoded by LCF1_SCHPO or LCF2_SCHPO.
- pmet_r_2194 [endoplasmic reticulum membrane] + 0.00023148 prot_O60135 [cytoplasm] => lauroyl-CoA [endoplasmic reticulum membrane] + AMP [endoplasmic reticulum membrane] + diphosphate [endoplasmic reticulum membrane]. fatty-acid--CoA ligase (dodecanoate), ER membrane (No1), encoded by LCF1_SCHPO.
- lauroyl-CoA + AMP + diphosphate => pmet_r_2194_REV in the endoplasmic reticulum membrane. fatty-acid--CoA ligase (dodecanoate), ER membrane (reversible) (arm), encoded by LCF1_SCHPO or LCF2_SCHPO.
- 0.00023148 prot_O60135 [cytoplasm] + pmet_r_2194_REV [endoplasmic reticulum membrane] => CoA [endoplasmic reticulum membrane] + ATP [endoplasmic reticulum membrane] + laurate [endoplasmic reticulum membrane]. fatty-acid--CoA ligase (dodecanoate), ER membrane (reversible) (No1), encoded by LCF1_SCHPO.
- 0.00023148 prot_Q9P7D7 [cytoplasm] + pmet_r_2194_REV [endoplasmic reticulum membrane] => CoA [endoplasmic reticulum membrane] + ATP [endoplasmic reticulum membrane] + laurate [endoplasmic reticulum membrane]. fatty-acid--CoA ligase (dodecanoate), ER membrane (reversible) (No2), encoded by LCF2_SCHPO.
- pmet_r_2194 [endoplasmic reticulum membrane] + 0.00023148 prot_Q9P7D7 [cytoplasm] => lauroyl-CoA [endoplasmic reticulum membrane] + AMP [endoplasmic reticulum membrane] + diphosphate [endoplasmic reticulum membrane]. fatty-acid--CoA ligase (dodecanoate), ER membrane (No2), encoded by LCF2_SCHPO.
- CoA + ATP + myristate => pmet_r_2195 in the endoplasmic reticulum membrane. fatty-acid--CoA ligase (tetradecanoate), ER membrane (arm), encoded by LCF1_SCHPO or LCF2_SCHPO.
- 0.00023148 prot_O60135 [cytoplasm] + pmet_r_2195 [endoplasmic reticulum membrane] => myristoyl-CoA [endoplasmic reticulum membrane] + AMP [endoplasmic reticulum membrane] + diphosphate [endoplasmic reticulum membrane]. fatty-acid--CoA ligase (tetradecanoate), ER membrane (No1), encoded by LCF1_SCHPO.
- myristoyl-CoA + AMP + diphosphate => pmet_r_2195_REV in the endoplasmic reticulum membrane. fatty-acid--CoA ligase (tetradecanoate), ER membrane (reversible) (arm), encoded by LCF1_SCHPO or LCF2_SCHPO.
- 0.00023148 prot_O60135 [cytoplasm] + pmet_r_2195_REV [endoplasmic reticulum membrane] => CoA [endoplasmic reticulum membrane] + ATP [endoplasmic reticulum membrane] + myristate [endoplasmic reticulum membrane]. fatty-acid--CoA ligase (tetradecanoate), ER membrane (reversible) (No1), encoded by LCF1_SCHPO.
- 0.00023148 prot_Q9P7D7 [cytoplasm] + pmet_r_2195_REV [endoplasmic reticulum membrane] => CoA [endoplasmic reticulum membrane] + ATP [endoplasmic reticulum membrane] + myristate [endoplasmic reticulum membrane]. fatty-acid--CoA ligase (tetradecanoate), ER membrane (reversible) (No2), encoded by LCF2_SCHPO.
- 0.00023148 prot_Q9P7D7 [cytoplasm] + pmet_r_2195 [endoplasmic reticulum membrane] => myristoyl-CoA [endoplasmic reticulum membrane] + AMP [endoplasmic reticulum membrane] + diphosphate [endoplasmic reticulum membrane]. fatty-acid--CoA ligase (tetradecanoate), ER membrane (No2), encoded by LCF2_SCHPO.
- CoA + ATP + palmitate => pmet_r_2196 in the endoplasmic reticulum membrane. fatty-acid--CoA ligase (hexadecanoate), ER membrane (arm), encoded by LCF1_SCHPO or LCF2_SCHPO.
- 0.00023148 prot_O60135 [cytoplasm] + pmet_r_2196 [endoplasmic reticulum membrane] => palmitoyl-CoA [endoplasmic reticulum membrane] + AMP [endoplasmic reticulum membrane] + diphosphate [endoplasmic reticulum membrane]. fatty-acid--CoA ligase (hexadecanoate), ER membrane (No1), encoded by LCF1_SCHPO.
- palmitoyl-CoA + AMP + diphosphate => pmet_r_2196_REV in the endoplasmic reticulum membrane. fatty-acid--CoA ligase (hexadecanoate), ER membrane (reversible) (arm), encoded by LCF1_SCHPO or LCF2_SCHPO.
- 0.00023148 prot_O60135 [cytoplasm] + pmet_r_2196_REV [endoplasmic reticulum membrane] => CoA [endoplasmic reticulum membrane] + ATP [endoplasmic reticulum membrane] + palmitate [endoplasmic reticulum membrane]. fatty-acid--CoA ligase (hexadecanoate), ER membrane (reversible) (No1), encoded by LCF1_SCHPO.
- 0.00023148 prot_Q9P7D7 [cytoplasm] + pmet_r_2196_REV [endoplasmic reticulum membrane] => CoA [endoplasmic reticulum membrane] + ATP [endoplasmic reticulum membrane] + palmitate [endoplasmic reticulum membrane]. fatty-acid--CoA ligase (hexadecanoate), ER membrane (reversible) (No2), encoded by LCF2_SCHPO.
- 0.00023148 prot_Q9P7D7 [cytoplasm] + pmet_r_2196 [endoplasmic reticulum membrane] => palmitoyl-CoA [endoplasmic reticulum membrane] + AMP [endoplasmic reticulum membrane] + diphosphate [endoplasmic reticulum membrane]. fatty-acid--CoA ligase (hexadecanoate), ER membrane (No2), encoded by LCF2_SCHPO.
- CoA + ATP + palmitoleate => pmet_r_2197 in the endoplasmic reticulum membrane. fatty-acid--CoA ligase (hexadecenoate), ER membrane (arm), encoded by LCF1_SCHPO or LCF2_SCHPO.
- 0.00023148 prot_O60135 [cytoplasm] + pmet_r_2197 [endoplasmic reticulum membrane] => palmitoleoyl-CoA(4-) [endoplasmic reticulum membrane] + AMP [endoplasmic reticulum membrane] + diphosphate [endoplasmic reticulum membrane]. fatty-acid--CoA ligase (hexadecenoate), ER membrane (No1), encoded by LCF1_SCHPO.
- palmitoleoyl-CoA(4-) + AMP + diphosphate => pmet_r_2197_REV in the endoplasmic reticulum membrane. fatty-acid--CoA ligase (hexadecenoate), ER membrane (reversible) (arm), encoded by LCF1_SCHPO or LCF2_SCHPO.
- 0.00023148 prot_O60135 [cytoplasm] + pmet_r_2197_REV [endoplasmic reticulum membrane] => CoA [endoplasmic reticulum membrane] + ATP [endoplasmic reticulum membrane] + palmitoleate [endoplasmic reticulum membrane]. fatty-acid--CoA ligase (hexadecenoate), ER membrane (reversible) (No1), encoded by LCF1_SCHPO.
- 0.00023148 prot_Q9P7D7 [cytoplasm] + pmet_r_2197_REV [endoplasmic reticulum membrane] => CoA [endoplasmic reticulum membrane] + ATP [endoplasmic reticulum membrane] + palmitoleate [endoplasmic reticulum membrane]. fatty-acid--CoA ligase (hexadecenoate), ER membrane (reversible) (No2), encoded by LCF2_SCHPO.
- 0.00023148 prot_Q9P7D7 [cytoplasm] + pmet_r_2197 [endoplasmic reticulum membrane] => palmitoleoyl-CoA(4-) [endoplasmic reticulum membrane] + AMP [endoplasmic reticulum membrane] + diphosphate [endoplasmic reticulum membrane]. fatty-acid--CoA ligase (hexadecenoate), ER membrane (No2), encoded by LCF2_SCHPO.
- CoA + ATP + stearate => pmet_r_2198 in the endoplasmic reticulum membrane. fatty-acid--CoA ligase (octadecanoate), ER membrane (arm), encoded by LCF1_SCHPO or LCF2_SCHPO.
- 0.00023148 prot_O60135 [cytoplasm] + pmet_r_2198 [endoplasmic reticulum membrane] => stearoyl-CoA [endoplasmic reticulum membrane] + AMP [endoplasmic reticulum membrane] + diphosphate [endoplasmic reticulum membrane]. fatty-acid--CoA ligase (octadecanoate), ER membrane (No1), encoded by LCF1_SCHPO.
- stearoyl-CoA + AMP + diphosphate => pmet_r_2198_REV in the endoplasmic reticulum membrane. fatty-acid--CoA ligase (octadecanoate), ER membrane (reversible) (arm), encoded by LCF1_SCHPO or LCF2_SCHPO.
- 0.00023148 prot_O60135 [cytoplasm] + pmet_r_2198_REV [endoplasmic reticulum membrane] => CoA [endoplasmic reticulum membrane] + ATP [endoplasmic reticulum membrane] + stearate [endoplasmic reticulum membrane]. fatty-acid--CoA ligase (octadecanoate), ER membrane (reversible) (No1), encoded by LCF1_SCHPO.
- 0.00023148 prot_Q9P7D7 [cytoplasm] + pmet_r_2198_REV [endoplasmic reticulum membrane] => CoA [endoplasmic reticulum membrane] + ATP [endoplasmic reticulum membrane] + stearate [endoplasmic reticulum membrane]. fatty-acid--CoA ligase (octadecanoate), ER membrane (reversible) (No2), encoded by LCF2_SCHPO.
- 0.00023148 prot_Q9P7D7 [cytoplasm] + pmet_r_2198 [endoplasmic reticulum membrane] => stearoyl-CoA [endoplasmic reticulum membrane] + AMP [endoplasmic reticulum membrane] + diphosphate [endoplasmic reticulum membrane]. fatty-acid--CoA ligase (octadecanoate), ER membrane (No2), encoded by LCF2_SCHPO.
- CoA + ATP + oleate => pmet_r_2199 in the endoplasmic reticulum membrane. fatty-acid--CoA ligase (octadecenoate), ER membrane (arm), encoded by LCF1_SCHPO or LCF2_SCHPO.
- 0.00023148 prot_O60135 [cytoplasm] + pmet_r_2199 [endoplasmic reticulum membrane] => oleoyl-CoA [endoplasmic reticulum membrane] + AMP [endoplasmic reticulum membrane] + diphosphate [endoplasmic reticulum membrane]. fatty-acid--CoA ligase (octadecenoate), ER membrane (No1), encoded by LCF1_SCHPO.
- oleoyl-CoA + AMP + diphosphate => pmet_r_2199_REV in the endoplasmic reticulum membrane. fatty-acid--CoA ligase (octadecenoate), ER membrane (reversible) (arm), encoded by LCF1_SCHPO or LCF2_SCHPO.
- 0.00023148 prot_O60135 [cytoplasm] + pmet_r_2199_REV [endoplasmic reticulum membrane] => CoA [endoplasmic reticulum membrane] + ATP [endoplasmic reticulum membrane] + oleate [endoplasmic reticulum membrane]. fatty-acid--CoA ligase (octadecenoate), ER membrane (reversible) (No1), encoded by LCF1_SCHPO.
- 0.00023148 prot_Q9P7D7 [cytoplasm] + pmet_r_2199_REV [endoplasmic reticulum membrane] => CoA [endoplasmic reticulum membrane] + ATP [endoplasmic reticulum membrane] + oleate [endoplasmic reticulum membrane]. fatty-acid--CoA ligase (octadecenoate), ER membrane (reversible) (No2), encoded by LCF2_SCHPO.
- 0.00023148 prot_Q9P7D7 [cytoplasm] + pmet_r_2199 [endoplasmic reticulum membrane] => oleoyl-CoA [endoplasmic reticulum membrane] + AMP [endoplasmic reticulum membrane] + diphosphate [endoplasmic reticulum membrane]. fatty-acid--CoA ligase (octadecenoate), ER membrane (No2), encoded by LCF2_SCHPO.
- CoA + ATP + laurate => pmet_r_2200 in the lipid particle. fatty-acid--CoA ligase (dodecanoate), lipid particle (arm), encoded by LCF1_SCHPO or LCF2_SCHPO.
- 0.00023148 prot_O60135 [cytoplasm] + pmet_r_2200 [lipid particle] => diphosphate [lipid particle] + AMP [lipid particle] + lauroyl-CoA [lipid particle]. fatty-acid--CoA ligase (dodecanoate), lipid particle (No1), encoded by LCF1_SCHPO.
- diphosphate + AMP + lauroyl-CoA => pmet_r_2200_REV in the lipid particle. fatty-acid--CoA ligase (dodecanoate), lipid particle (reversible) (arm), encoded by LCF1_SCHPO or LCF2_SCHPO.
- 0.00023148 prot_O60135 [cytoplasm] + pmet_r_2200_REV [lipid particle] => CoA [lipid particle] + ATP [lipid particle] + laurate [lipid particle]. fatty-acid--CoA ligase (dodecanoate), lipid particle (reversible) (No1), encoded by LCF1_SCHPO.
- 0.00023148 prot_Q9P7D7 [cytoplasm] + pmet_r_2200_REV [lipid particle] => CoA [lipid particle] + ATP [lipid particle] + laurate [lipid particle]. fatty-acid--CoA ligase (dodecanoate), lipid particle (reversible) (No2), encoded by LCF2_SCHPO.
- 0.00023148 prot_Q9P7D7 [cytoplasm] + pmet_r_2200 [lipid particle] => diphosphate [lipid particle] + AMP [lipid particle] + lauroyl-CoA [lipid particle]. fatty-acid--CoA ligase (dodecanoate), lipid particle (No2), encoded by LCF2_SCHPO.
- CoA + ATP + myristate => pmet_r_2201 in the lipid particle. fatty-acid--CoA ligase (tetradecanoate), lipid particle (arm), encoded by LCF1_SCHPO or LCF2_SCHPO.
- 0.00023148 prot_O60135 [cytoplasm] + pmet_r_2201 [lipid particle] => diphosphate [lipid particle] + AMP [lipid particle] + myristoyl-CoA [lipid particle]. fatty-acid--CoA ligase (tetradecanoate), lipid particle (No1), encoded by LCF1_SCHPO.
- diphosphate + AMP + myristoyl-CoA => pmet_r_2201_REV in the lipid particle. fatty-acid--CoA ligase (tetradecanoate), lipid particle (reversible) (arm), encoded by LCF1_SCHPO or LCF2_SCHPO.
- 0.00023148 prot_O60135 [cytoplasm] + pmet_r_2201_REV [lipid particle] => CoA [lipid particle] + ATP [lipid particle] + myristate [lipid particle]. fatty-acid--CoA ligase (tetradecanoate), lipid particle (reversible) (No1), encoded by LCF1_SCHPO.
- 0.00023148 prot_Q9P7D7 [cytoplasm] + pmet_r_2201_REV [lipid particle] => CoA [lipid particle] + ATP [lipid particle] + myristate [lipid particle]. fatty-acid--CoA ligase (tetradecanoate), lipid particle (reversible) (No2), encoded by LCF2_SCHPO.
- 0.00023148 prot_Q9P7D7 [cytoplasm] + pmet_r_2201 [lipid particle] => diphosphate [lipid particle] + AMP [lipid particle] + myristoyl-CoA [lipid particle]. fatty-acid--CoA ligase (tetradecanoate), lipid particle (No2), encoded by LCF2_SCHPO.
- CoA + ATP + palmitate => pmet_r_2202 in the lipid particle. fatty-acid--CoA ligase (hexadecanoate), lipid particle (arm), encoded by LCF1_SCHPO or LCF2_SCHPO.
- 0.00023148 prot_O60135 [cytoplasm] + pmet_r_2202 [lipid particle] => diphosphate [lipid particle] + AMP [lipid particle] + palmitoyl-CoA [lipid particle]. fatty-acid--CoA ligase (hexadecanoate), lipid particle (No1), encoded by LCF1_SCHPO.
- diphosphate + AMP + palmitoyl-CoA => pmet_r_2202_REV in the lipid particle. fatty-acid--CoA ligase (hexadecanoate), lipid particle (reversible) (arm), encoded by LCF1_SCHPO or LCF2_SCHPO.
- 0.00023148 prot_O60135 [cytoplasm] + pmet_r_2202_REV [lipid particle] => CoA [lipid particle] + ATP [lipid particle] + palmitate [lipid particle]. fatty-acid--CoA ligase (hexadecanoate), lipid particle (reversible) (No1), encoded by LCF1_SCHPO.
- 0.00023148 prot_Q9P7D7 [cytoplasm] + pmet_r_2202_REV [lipid particle] => CoA [lipid particle] + ATP [lipid particle] + palmitate [lipid particle]. fatty-acid--CoA ligase (hexadecanoate), lipid particle (reversible) (No2), encoded by LCF2_SCHPO.
- 0.00023148 prot_Q9P7D7 [cytoplasm] + pmet_r_2202 [lipid particle] => diphosphate [lipid particle] + AMP [lipid particle] + palmitoyl-CoA [lipid particle]. fatty-acid--CoA ligase (hexadecanoate), lipid particle (No2), encoded by LCF2_SCHPO.
- CoA + ATP + palmitoleate => pmet_r_2203 in the lipid particle. fatty-acid--CoA ligase (hexadecenoate), lipid particle (arm), encoded by LCF1_SCHPO or LCF2_SCHPO.
- 0.00023148 prot_O60135 [cytoplasm] + pmet_r_2203 [lipid particle] => diphosphate [lipid particle] + AMP [lipid particle] + palmitoleoyl-CoA(4-) [lipid particle]. fatty-acid--CoA ligase (hexadecenoate), lipid particle (No1), encoded by LCF1_SCHPO.
- diphosphate + AMP + palmitoleoyl-CoA(4-) => pmet_r_2203_REV in the lipid particle. fatty-acid--CoA ligase (hexadecenoate), lipid particle (reversible) (arm), encoded by LCF1_SCHPO or LCF2_SCHPO.
- 0.00023148 prot_O60135 [cytoplasm] + pmet_r_2203_REV [lipid particle] => CoA [lipid particle] + ATP [lipid particle] + palmitoleate [lipid particle]. fatty-acid--CoA ligase (hexadecenoate), lipid particle (reversible) (No1), encoded by LCF1_SCHPO.
- 0.00023148 prot_Q9P7D7 [cytoplasm] + pmet_r_2203_REV [lipid particle] => CoA [lipid particle] + ATP [lipid particle] + palmitoleate [lipid particle]. fatty-acid--CoA ligase (hexadecenoate), lipid particle (reversible) (No2), encoded by LCF2_SCHPO.
- 0.00023148 prot_Q9P7D7 [cytoplasm] + pmet_r_2203 [lipid particle] => diphosphate [lipid particle] + AMP [lipid particle] + palmitoleoyl-CoA(4-) [lipid particle]. fatty-acid--CoA ligase (hexadecenoate), lipid particle (No2), encoded by LCF2_SCHPO.
- CoA + ATP + stearate => pmet_r_2204 in the lipid particle. fatty-acid--CoA ligase (octadecanoate), lipid particle (arm), encoded by LCF1_SCHPO or LCF2_SCHPO.
- 0.00023148 prot_O60135 [cytoplasm] + pmet_r_2204 [lipid particle] => diphosphate [lipid particle] + AMP [lipid particle] + stearoyl-CoA [lipid particle]. fatty-acid--CoA ligase (octadecanoate), lipid particle (No1), encoded by LCF1_SCHPO.
- diphosphate + AMP + stearoyl-CoA => pmet_r_2204_REV in the lipid particle. fatty-acid--CoA ligase (octadecanoate), lipid particle (reversible) (arm), encoded by LCF1_SCHPO or LCF2_SCHPO.
- 0.00023148 prot_O60135 [cytoplasm] + pmet_r_2204_REV [lipid particle] => CoA [lipid particle] + ATP [lipid particle] + stearate [lipid particle]. fatty-acid--CoA ligase (octadecanoate), lipid particle (reversible) (No1), encoded by LCF1_SCHPO.
- 0.00023148 prot_Q9P7D7 [cytoplasm] + pmet_r_2204_REV [lipid particle] => CoA [lipid particle] + ATP [lipid particle] + stearate [lipid particle]. fatty-acid--CoA ligase (octadecanoate), lipid particle (reversible) (No2), encoded by LCF2_SCHPO.
- 0.00023148 prot_Q9P7D7 [cytoplasm] + pmet_r_2204 [lipid particle] => diphosphate [lipid particle] + AMP [lipid particle] + stearoyl-CoA [lipid particle]. fatty-acid--CoA ligase (octadecanoate), lipid particle (No2), encoded by LCF2_SCHPO.
- CoA + ATP + oleate => pmet_r_2205 in the lipid particle. fatty-acid--CoA ligase (octadecenoate), lipid particle (arm), encoded by LCF1_SCHPO or LCF2_SCHPO.
- 0.00023148 prot_O60135 [cytoplasm] + pmet_r_2205 [lipid particle] => diphosphate [lipid particle] + AMP [lipid particle] + oleoyl-CoA [lipid particle]. fatty-acid--CoA ligase (octadecenoate), lipid particle (No1), encoded by LCF1_SCHPO.
- diphosphate + AMP + oleoyl-CoA => pmet_r_2205_REV in the lipid particle. fatty-acid--CoA ligase (octadecenoate), lipid particle (reversible) (arm), encoded by LCF1_SCHPO or LCF2_SCHPO.
- 0.00023148 prot_O60135 [cytoplasm] + pmet_r_2205_REV [lipid particle] => CoA [lipid particle] + ATP [lipid particle] + oleate [lipid particle]. fatty-acid--CoA ligase (octadecenoate), lipid particle (reversible) (No1), encoded by LCF1_SCHPO.
- 0.00023148 prot_Q9P7D7 [cytoplasm] + pmet_r_2205_REV [lipid particle] => CoA [lipid particle] + ATP [lipid particle] + oleate [lipid particle]. fatty-acid--CoA ligase (octadecenoate), lipid particle (reversible) (No2), encoded by LCF2_SCHPO.
- 0.00023148 prot_Q9P7D7 [cytoplasm] + pmet_r_2205 [lipid particle] => diphosphate [lipid particle] + AMP [lipid particle] + oleoyl-CoA [lipid particle]. fatty-acid--CoA ligase (octadecenoate), lipid particle (No2), encoded by LCF2_SCHPO.
- ATP + CoA + arachidate => pmet_r_2209 in the cell envelope. fatty-acid--CoA ligase (arachidate), cell envelope (arm), encoded by LCF1_SCHPO or LCF2_SCHPO.
- 0.00023148 prot_O60135 [cytoplasm] + pmet_r_2209 [cell envelope] => AMP [cell envelope] + diphosphate [cell envelope] + icosanoyl-CoA [cell envelope]. fatty-acid--CoA ligase (arachidate), cell envelope (No1), encoded by LCF1_SCHPO.
- AMP + diphosphate + icosanoyl-CoA => pmet_r_2209_REV in the cell envelope. fatty-acid--CoA ligase (arachidate), cell envelope (reversible) (arm), encoded by LCF1_SCHPO or LCF2_SCHPO.
- 0.00023148 prot_O60135 [cytoplasm] + pmet_r_2209_REV [cell envelope] => ATP [cell envelope] + CoA [cell envelope] + arachidate [cell envelope]. fatty-acid--CoA ligase (arachidate), cell envelope (reversible) (No1), encoded by LCF1_SCHPO.
- 0.00023148 prot_Q9P7D7 [cytoplasm] + pmet_r_2209_REV [cell envelope] => ATP [cell envelope] + CoA [cell envelope] + arachidate [cell envelope]. fatty-acid--CoA ligase (arachidate), cell envelope (reversible) (No2), encoded by LCF2_SCHPO.
- 0.00023148 prot_Q9P7D7 [cytoplasm] + pmet_r_2209 [cell envelope] => AMP [cell envelope] + diphosphate [cell envelope] + icosanoyl-CoA [cell envelope]. fatty-acid--CoA ligase (arachidate), cell envelope (No2), encoded by LCF2_SCHPO.
- ATP + CoA + behenate => pmet_r_2210 in the cell envelope. fatty-acid--CoA ligase (behenate), cell envelope (arm), encoded by LCF1_SCHPO or LCF2_SCHPO.
- 0.00023148 prot_O60135 [cytoplasm] + pmet_r_2210 [cell envelope] => AMP [cell envelope] + diphosphate [cell envelope] + docosanoyl-CoA [cell envelope]. fatty-acid--CoA ligase (behenate), cell envelope (No1), encoded by LCF1_SCHPO.
- AMP + diphosphate + docosanoyl-CoA => pmet_r_2210_REV in the cell envelope. fatty-acid--CoA ligase (behenate), cell envelope (reversible) (arm), encoded by LCF1_SCHPO or LCF2_SCHPO.
- 0.00023148 prot_O60135 [cytoplasm] + pmet_r_2210_REV [cell envelope] => ATP [cell envelope] + CoA [cell envelope] + behenate [cell envelope]. fatty-acid--CoA ligase (behenate), cell envelope (reversible) (No1), encoded by LCF1_SCHPO.
- 0.00023148 prot_Q9P7D7 [cytoplasm] + pmet_r_2210_REV [cell envelope] => ATP [cell envelope] + CoA [cell envelope] + behenate [cell envelope]. fatty-acid--CoA ligase (behenate), cell envelope (reversible) (No2), encoded by LCF2_SCHPO.
- 0.00023148 prot_Q9P7D7 [cytoplasm] + pmet_r_2210 [cell envelope] => AMP [cell envelope] + diphosphate [cell envelope] + docosanoyl-CoA [cell envelope]. fatty-acid--CoA ligase (behenate), cell envelope (No2), encoded by LCF2_SCHPO.
- ATP + CoA + lignoceric acid => pmet_r_2211 in the cell envelope. fatty-acid--CoA ligase (lignoceric acid), cell envelope (arm), encoded by LCF1_SCHPO or LCF2_SCHPO.
- 0.00023148 prot_O60135 [cytoplasm] + pmet_r_2211 [cell envelope] => AMP [cell envelope] + diphosphate [cell envelope] + tetracosanoyl-CoA [cell envelope]. fatty-acid--CoA ligase (lignoceric acid), cell envelope (No1), encoded by LCF1_SCHPO.
- AMP + diphosphate + tetracosanoyl-CoA => pmet_r_2211_REV in the cell envelope. fatty-acid--CoA ligase (lignoceric acid), cell envelope (reversible) (arm), encoded by LCF1_SCHPO or LCF2_SCHPO.
- 0.00023148 prot_O60135 [cytoplasm] + pmet_r_2211_REV [cell envelope] => ATP [cell envelope] + CoA [cell envelope] + lignoceric acid [cell envelope]. fatty-acid--CoA ligase (lignoceric acid), cell envelope (reversible) (No1), encoded by LCF1_SCHPO.
- 0.00023148 prot_Q9P7D7 [cytoplasm] + pmet_r_2211_REV [cell envelope] => ATP [cell envelope] + CoA [cell envelope] + lignoceric acid [cell envelope]. fatty-acid--CoA ligase (lignoceric acid), cell envelope (reversible) (No2), encoded by LCF2_SCHPO.
- 0.00023148 prot_Q9P7D7 [cytoplasm] + pmet_r_2211 [cell envelope] => AMP [cell envelope] + diphosphate [cell envelope] + tetracosanoyl-CoA [cell envelope]. fatty-acid--CoA ligase (lignoceric acid), cell envelope (No2), encoded by LCF2_SCHPO.
- ATP + CoA + cerotic acid => pmet_r_2212 in the cell envelope. fatty-acid--CoA ligase (cerotic acid), cell envelope (arm), encoded by LCF1_SCHPO or LCF2_SCHPO.
- 0.00023148 prot_O60135 [cytoplasm] + pmet_r_2212 [cell envelope] => AMP [cell envelope] + diphosphate [cell envelope] + hexacosanoyl-CoA [cell envelope]. fatty-acid--CoA ligase (cerotic acid), cell envelope (No1), encoded by LCF1_SCHPO.
- AMP + diphosphate + hexacosanoyl-CoA => pmet_r_2212_REV in the cell envelope. fatty-acid--CoA ligase (cerotic acid), cell envelope (reversible) (arm), encoded by LCF1_SCHPO or LCF2_SCHPO.
- 0.00023148 prot_O60135 [cytoplasm] + pmet_r_2212_REV [cell envelope] => ATP [cell envelope] + CoA [cell envelope] + cerotic acid [cell envelope]. fatty-acid--CoA ligase (cerotic acid), cell envelope (reversible) (No1), encoded by LCF1_SCHPO.
- 0.00023148 prot_Q9P7D7 [cytoplasm] + pmet_r_2212_REV [cell envelope] => ATP [cell envelope] + CoA [cell envelope] + cerotic acid [cell envelope]. fatty-acid--CoA ligase (cerotic acid), cell envelope (reversible) (No2), encoded by LCF2_SCHPO.
- 0.00023148 prot_Q9P7D7 [cytoplasm] + pmet_r_2212 [cell envelope] => AMP [cell envelope] + diphosphate [cell envelope] + hexacosanoyl-CoA [cell envelope]. fatty-acid--CoA ligase (cerotic acid), cell envelope (No2), encoded by LCF2_SCHPO.

Genes: ACAC_SCHPO, BPL1_SCHPO, FAS1_SCHPO, FAS2_SCHPO, OXSM_SCHPO, ACPM_SCHPO, FABG_SCHPO, LCF1_SCHPO, LCF2_SCHPO